Organism: Oryza sativa japonica Nipponbare
Source: RiceCyc 3.0 (computationally predicted pathway/genome database)

Reactions in order:
1. fructose-6-phosphate + L-glutamine => L-glutamate + D-glucosamine-6-phosphate (EC 2.6.1.16)
   enzyme: transaminase, encoded by LOC_Os12g03720.1 (LOC_OS12G03720.1), LOC_Os11g03900.1 (LOC_OS11G03900.1)
2. D-glucosamine-6-phosphate + acetyl-CoA => N-acetyl-D-glucosamine-6-phosphate + coenzyme A (EC 2.3.1.4)
   no enzyme is linked to this step in the database
3. N-acetyl-D-glucosamine-6-phosphate => N-acetyl-glucosamine-1-phosphate (EC 5.4.2.3)
   enzyme: phosphoacetylglucosamine mutase, putative, expressed, encoded by LOC_Os07g09720.1 (LOC_OS07G09720.1)
4. N-acetyl-glucosamine-1-phosphate + UTP => UDP-N-acetyl-D-glucosamine + diphosphate (EC 2.7.7.23)
   enzyme: UDP-N-acetylglucosamine diphosphorylase, encoded by LOC_Os08g13930.1 (LOC_OS08G13930.1), LOC_Os03g52460.1 (LOC_OS03G52460.1), LOC_Os03g16150.1 (LOC_OS03G16150.1), LOC_Os03g11050.1 (LOC_OS03G11050.1), LOC_Os01g62840.1 (LOC_OS01G62840.1)
5. UDP-N-acetyl-D-glucosamine => UDP-N-acetyl-D-galactosamine (EC 5.1.3.7)
   enzyme: UDP-glucose 4-epimerase, encoded by LOC_Os09g34090.1 (LOC_OS09G34090.1), LOC_Os09g32670.1 (LOC_OS09G32670.1), LOC_Os09g31514.1 (LOC_OS09G31514.1), LOC_Os09g31506.1 (LOC_OS09G31506.1), LOC_Os09g31502.1 (LOC_OS09G31502.1), LOC_Os09g31498.1 (LOC_OS09G31498.1), LOC_Os09g31490.1 (LOC_OS09G31490.1), LOC_Os08g44000.1 (LOC_OS08G44000.1), LOC_Os08g41440.1 (LOC_OS08G41440.1), LOC_Os08g03570.1 (LOC_OS08G03570.1), LOC_Os07g11110.1 (LOC_OS07G11110.1), LOC_Os07g04690.1 (LOC_OS07G04690.1), LOC_Os06g44270.1 (LOC_OS06G44270.1), LOC_Os06g44260.1 (LOC_OS06G44260.1), LOC_Os06g08810.1 (LOC_OS06G08810.1), LOC_Os06g04620.1 (LOC_OS06G04620.1), LOC_Os04g52730.1 (LOC_OS04G52730.1), LOC_Os03g60380.1 (LOC_OS03G60380.1), LOC_Os03g29170.1 (LOC_OS03G29170.1), LOC_Os03g29150.1 (LOC_OS03G29150.1), LOC_Os03g17000.1 (LOC_OS03G17000.1), LOC_Os03g16980.1 (LOC_OS03G16980.1), LOC_Os03g14540.1 (LOC_OS03G14540.1), LOC_Os03g08624.1 (LOC_OS03G08624.1), LOC_Os02g57990.1 (LOC_OS02G57990.1), LOC_Os02g54890.1 (LOC_OS02G54890.1), LOC_Os02g48460.1 (LOC_OS02G48460.1), LOC_Os02g35039.1 (LOC_OS02G35039.1), LOC_Os01g74660.1 (LOC_OS01G74660.1)

Genes (37): LOC_Os12g03720.1, LOC_Os11g03900.1, LOC_Os07g09720.1, LOC_Os08g13930.1, LOC_Os03g52460.1, LOC_Os03g16150.1, LOC_Os03g11050.1, LOC_Os01g62840.1, LOC_Os09g34090.1, LOC_Os09g32670.1, LOC_Os09g31514.1, LOC_Os09g31506.1, LOC_Os09g31502.1, LOC_Os09g31498.1, LOC_Os09g31490.1, LOC_Os08g44000.1, LOC_Os08g41440.1, LOC_Os08g03570.1, LOC_Os07g11110.1, LOC_Os07g04690.1, LOC_Os06g44270.1, LOC_Os06g44260.1, LOC_Os06g08810.1, LOC_Os06g04620.1, LOC_Os04g52730.1, LOC_Os03g60380.1, LOC_Os03g29170.1, LOC_Os03g29150.1, LOC_Os03g17000.1, LOC_Os03g16980.1, LOC_Os03g14540.1, LOC_Os03g08624.1, LOC_Os02g57990.1, LOC_Os02g54890.1, LOC_Os02g48460.1, LOC_Os02g35039.1, LOC_Os01g74660.1

The pathway described above is: UDP-N-acetylgalactosamine biosynthesis

Identifier: UDPNACETYLGALSYN-PWY
Pathway class: UDP-N-acetyl-D-glucosamine Biosynthesis
Expected taxonomic range: Metazoa; Bacteria
Evidence: computational
